Organism: Salmonella bongori serovar 66:z41:- str. SA19983605. Proteins placed by automatic annotation (unreviewed entries).

Member: chorismate lyase (EC 4.1.3.40). Genes: ubiC (LFZ56_20255, A0A248KDM3)
  chorismate = 4-hydroxybenzoate + pyruvate [RHEA:16505]
Member: 4-hydroxybenzoate polyprenyltransferase (EC 2.5.1.39). Genes: ubiA (LFZ56_20250, A0A248KEC7)
  all-trans-octaprenyl diphosphate + 4-hydroxybenzoate = 4-hydroxy-3-(all-trans-octaprenyl)benzoate + diphosphate [RHEA:27782]
Member: 2-methoxy-6-polyprenyl-1,4-benzoquinol methylase (EC 2.1.1.201); demethylmenaquinone methyltransferase (EC 2.1.1.163). Genes: ubiE (LFZ56_21355, A0A248KES4)
  a 2-methoxy-6-(all-trans-polyprenyl)benzene-1,4-diol + S-adenosyl-L-methionine = a 5-methoxy-2-methyl-3-(all-trans-polyprenyl)benzene-1,4-diol + S-adenosyl-L-homocysteine + H(+) [RHEA:28286]
  a 2-demethylmenaquinol + S-adenosyl-L-methionine = a menaquinol + S-adenosyl-L-homocysteine + H(+) [RHEA:42640]
Member: 4-hydroxy-3-polyprenylbenzoate decarboxylase (EC 4.1.1.98). Genes: ubiD (LFZ56_21315, A0A248KFN2)
  a 4-hydroxy-3-(all-trans-polyprenyl)benzoate + H(+) = a 2-(all-trans-polyprenyl)phenol + CO2 [RHEA:41680]
Member: 3-demethylubiquinol 3-O-methyltransferase (EC 2.1.1.64); 2-polyprenyl-6-hydroxyphenol methylase (EC 2.1.1.222). Genes: ubiG (LFZ56_07315, A0A248K723)
  a 3-demethylubiquinol + S-adenosyl-L-methionine = a ubiquinol + S-adenosyl-L-homocysteine + H(+) [RHEA:44380]
  a 3-(all-trans-polyprenyl)benzene-1,2-diol + S-adenosyl-L-methionine = a 2-methoxy-6-(all-trans-polyprenyl)phenol + S-adenosyl-L-homocysteine + H(+) [RHEA:31411]
Other members. Genes: ubiT (LFZ56_02735, A0A248K526), ubiU (LFZ56_02730, A0A248K5B0), LFZ56_04185 (A0A248K5U0), LFZ56_04180 (A0A248K611), ubiV (LFZ56_02725, A0A248K698), ubiF (LFZ56_15385, A0A248KCQ1), ubiJ (LFZ56_21350, A0A248KE23), ubiB (LFZ56_21345, A0A248KFF0), ubiK (LFZ56_03375, A0A248KG22)

Pathway: ubiquinone biosynthesis (cofactor biosynthesis) in Salmonella bongori serovar 66:z41:- str. SA19983605.
